Vesicle trafficking > post-Golgi trafficking > vesicle tethering > RAB-GTPase activation
Quercus lobata, MapMan bin assignment (PLAZA 5.0)

Identifier: 22.3.4.2
Parent bin: Vesicle trafficking > post-Golgi trafficking > vesicle tethering
Child terms with annotated genes: Vesicle trafficking > post-Golgi trafficking > vesicle tethering > RAB-GTPase activation > RAB-GTPase-activating protein (RAB-GAP) (16)

Vesicle trafficking > post-Golgi trafficking > vesicle tethering > RAB-GTPase activation > RAB-GTPase-activating protein (RAB-GAP) (16):
LOC115952729 LOC115954585 LOC115956059 LOC115957848 LOC115959993 LOC115975190 LOC115975707 LOC115977064 QL02p054311 QL02p089699 QL06p007181 QL08p012860 QL08p026242 QL09p040085 QL10p051768 QL10p052572
